Base excision repair - Jatrophihabitans cynanchi
KEGG pathway jcy03410
Organism: Jatrophihabitans cynanchi (Prokaryotes > Bacteria > Actinomycetota > Jatrophihabitans)
The steps and any description are KEGG's general ones. This genome's genes are matched to them by orthology.
Only part of this genome's gene assignments is listed here.
Class: Genetic Information Processing > Replication and repair

[Genes]
- M6B22_21485: exodeoxyribonuclease III [K01142; EC 3.1.11.2]
- M6B22_04070: deoxyribonuclease IV [K01151; EC 3.1.21.2]
- ligA (M6B22_03880): NAD-dependent DNA ligase LigA [K01972; EC 6.5.1.2]
- polA (M6B22_03195): DNA polymerase I [K02335; EC 2.7.7.7]
- M6B22_14000: A/G-specific adenine glycosylase [K03575; EC 3.2.2.31]
- M6B22_00405: uracil-DNA glycosylase [K03648; EC 3.2.2.27]
- M6B22_01670: mismatch-specific DNA-glycosylase [K03649; EC 3.2.2.28]
- M6B22_20995: DNA-3-methyladenine glycosylase [K03652; EC 3.2.2.21]
- M6B22_01530: hypothetical protein [K05522; EC 3.2.2.-, 4.2.99.18]
- mutM (M6B22_03340): bifunctional DNA-formamidopyrimidine glycosylase/DNA-(apurinic or apyrimidinic site) lyase [K10563; EC 3.2.2.23, 4.2.99.18]
- M6B22_12265: hypothetical protein [K10563; EC 3.2.2.23, 4.2.99.18]
- nth (M6B22_10625): endonuclease III [K10773; EC 3.2.2.-, 4.2.99.18]
- M6B22_15300: helix-turn-helix domain-containing protein [K13529; EC 3.2.2.21]
- M6B22_15485: uracil-DNA glycosylase [K21929; EC 3.2.2.27]
